# Solute transport > carrier-mediated transport > MOP superfamily

Organism: Aquilegia oxysepala
Source: MapMan bin assignment (PLAZA 5.0)

Solute transport > carrier-mediated transport > MOP superfamily > MATE family (43):
Aqoxy1G00308, Aqoxy6G01334, Aqoxy6G00607, Aqoxy5G03780, Aqoxy3G00737, Aqoxy3G00049, Aqoxy4G02384, Aqoxy1G01293, Aqoxy6G02047, Aqoxy6G02050, Aqoxy5G03778, Aqoxy6G02049, Aqoxy1G00309, Aqoxy5G04019, Aqoxy5G01715, Aqoxy2G03828, Aqoxy1G01952, Aqoxy5G01714, Aqoxy7G00596, Aqoxy7G01396, Aqoxy1G01670, Aqoxy3G00050, Aqoxy1G02181, Aqoxy1G00022, Aqoxy5G02590,
Aqoxy2G01793, Aqoxy5G00572, Aqoxy5G01503, Aqoxy5G00938, Aqoxy3G00231, Aqoxy6G01731, Aqoxy5G00571, Aqoxy3G02417, Aqoxy5G03759, Aqoxy5G03779, Aqoxy1G00023, Aqoxy1G02182, Aqoxy5G01502, Aqoxy3G03988, Aqoxy6G01004, Aqoxy5G00778, Aqoxy7G00444, Aqoxy4G00102

Solute transport > carrier-mediated transport > MOP superfamily > lipid-linked oligosaccharide transporter (RFT) (1):
Aqoxy3G03912

Identifier: 24.2.4
Parent bin: Solute transport > carrier-mediated transport
Child terms with annotated genes: Solute transport > carrier-mediated transport > MOP superfamily > MATE family (43); Solute transport > carrier-mediated transport > MOP superfamily > lipid-linked oligosaccharide transporter (RFT) (1)
